Cell Envelope Biosynthesis in Endozoicomonas elysicola DSM 22380
Subsystem of EMBL GEMs Endozoicomonas elysicola DSM 22380, a genome-scale metabolic model of Endozoicomonas elysicola DSM 22380. It holds 112 reactions and 57 genes.
The model file names no subsystems; reactions are grouped by the subsystem or pathway that their identifiers have in BiGG, VMH, KEGG or MetaCyc, so a group may be only a fragment of its pathway.

1. 3-oxoacyl-[acyl-carrier-protein] reductase (n-C4:0), EC 1.1.1.100
   Acetoacetyl-ACP + H+ + Nicotinamide adenine dinucleotide phosphate - reduced <=> (3R)-3-Hydroxyacyl-[acyl-carrier protein] + Nicotinamide adenine dinucleotide phosphate  (cytosol)
   Genes: WP_020581051.1 or WP_020581272.1 or WP_020581301.1 or WP_020582917.1 or WP_020582948.1 or WP_020585148.1

2. 3-hydroxyacyl-[acyl-carrier-protein] dehydratase (n-C4:0), EC 4.2.1.58
   (3R)-3-Hydroxyacyl-[acyl-carrier protein] => But-2-enoyl-[acyl-carrier protein] + H2O  (cytosol)
   Genes: WP_020583571.1 or WP_020584357.1

3. Enoyl-[acyl-carrier-protein] reductase (NADH) (n-C4:0), EC 2.3.1.-
   But-2-enoyl-[acyl-carrier protein] + H+ + Nicotinamide adenine dinucleotide - reduced => Butyryl-ACP (n-C4:0ACP) + Nicotinamide adenine dinucleotide  (cytosol)
   Genes: WP_020584946.1

4. 3-oxoacyl-[acyl-carrier-protein] synthase (n-C6:0), EC 2.3.1.86
   Butyryl-ACP (n-C4:0ACP) + H+ + Malonyl-[acyl-carrier protein] => 3-Oxohexanoyl-[acyl-carrier protein] + Acyl carrier protein + CO2  (cytosol)
   Genes: WP_020581624.1 or WP_020582920.1 or WP_020583538.1 or WP_020583572.1

5. 3-oxoacyl-[acyl-carrier-protein] reductase (n-C6:0), EC 2.3.1.86
   3-Oxohexanoyl-[acyl-carrier protein] + H+ + Nicotinamide adenine dinucleotide phosphate - reduced <=> (R)-3-Hydroxyhexanoyl-[acyl-carrier protein] + Nicotinamide adenine dinucleotide phosphate  (cytosol)
   Genes: WP_020581051.1 or WP_020581272.1 or WP_020581301.1 or WP_020582917.1 or WP_020582948.1 or WP_020585148.1

6. 3-hydroxyacyl-[acyl-carrier-protein] dehydratase (n-C6:0), EC 4.2.1.59
   (R)-3-Hydroxyhexanoyl-[acyl-carrier protein] => H2O + Trans-Hex-2-enoyl-[acyl-carrier protein]  (cytosol)
   Genes: WP_020583571.1 or WP_020584357.1

7. Enoyl-[acyl-carrier-protein] reductase (NADH) (n-C6:0), EC 2.3.1.-
   H+ + Nicotinamide adenine dinucleotide - reduced + Trans-Hex-2-enoyl-[acyl-carrier protein] => Hexanoyl-ACP (n-C6:0ACP) + Nicotinamide adenine dinucleotide  (cytosol)
   Genes: WP_020584946.1

8. 3-oxoacyl-[acyl-carrier-protein] synthase (n-C8:0), EC 2.3.1.86
   H+ + Hexanoyl-ACP (n-C6:0ACP) + Malonyl-[acyl-carrier protein] => 3-Oxooctanoyl-[acyl-carrier protein] + Acyl carrier protein + CO2  (cytosol)
   Genes: WP_020581624.1 or WP_020582920.1 or WP_020583538.1 or WP_020583572.1

9. 3-oxoacyl-[acyl-carrier-protein] reductase (n-C8:0), EC 2.3.1.86
   3-Oxooctanoyl-[acyl-carrier protein] + H+ + Nicotinamide adenine dinucleotide phosphate - reduced <=> (R)-3-Hydroxyoctanoyl-[acyl-carrier protein] + Nicotinamide adenine dinucleotide phosphate  (cytosol)
   Genes: WP_020581051.1 or WP_020581272.1 or WP_020581301.1 or WP_020582917.1 or WP_020582948.1 or WP_020585148.1

10. 3-hydroxyacyl-[acyl-carrier-protein] dehydratase (n-C8:0), EC 4.2.1.59
   (R)-3-Hydroxyoctanoyl-[acyl-carrier protein] => H2O + Trans-Oct-2-enoyl-[acyl-carrier protein]  (cytosol)
   Genes: WP_020583571.1 or WP_020584357.1

11. Enoyl-[acyl-carrier-protein] reductase (NADH) (n-C8:0), EC 2.3.1.-
   H+ + Nicotinamide adenine dinucleotide - reduced + Trans-Oct-2-enoyl-[acyl-carrier protein] => Nicotinamide adenine dinucleotide + Octanoyl-ACP (n-C8:0ACP)  (cytosol)
   Genes: WP_020584946.1

12. 3-oxoacyl-[acyl-carrier-protein] synthase (n-C10:0), EC 2.3.1.86
   H+ + Malonyl-[acyl-carrier protein] + Octanoyl-ACP (n-C8:0ACP) => 3-Oxodecanoyl-[acyl-carrier protein] + Acyl carrier protein + CO2  (cytosol)
   Genes: WP_020581624.1 or WP_020582920.1 or WP_020583538.1 or WP_020583572.1

13. 3-oxoacyl-[acyl-carrier-protein] reductase (n-C10:0), EC 2.3.1.86
   3-Oxodecanoyl-[acyl-carrier protein] + H+ + Nicotinamide adenine dinucleotide phosphate - reduced <=> (R)-3-Hydroxydecanoyl-[acyl-carrier protein] + Nicotinamide adenine dinucleotide phosphate  (cytosol)
   Genes: WP_020581051.1 or WP_020581272.1 or WP_020581301.1 or WP_020582917.1 or WP_020582948.1 or WP_020585148.1

14. 3-hydroxyacyl-[acyl-carrier-protein] dehydratase (n-C10:0), EC 4.2.1.59
   (R)-3-Hydroxydecanoyl-[acyl-carrier protein] => H2O + Trans-Dec-2-enoyl-[acyl-carrier protein]  (cytosol)
   Genes: WP_020583571.1 or WP_020584357.1

15. Enoyl-[acyl-carrier-protein] reductase (NADH) (n-C10:0), EC 2.3.1.-
   H+ + Nicotinamide adenine dinucleotide - reduced + Trans-Dec-2-enoyl-[acyl-carrier protein] => Decanoyl-ACP (n-C10:0ACP) + Nicotinamide adenine dinucleotide  (cytosol)
   Genes: WP_020584946.1

16. 3-oxoacyl-[acyl-carrier-protein] synthase (n-C12:0), EC 2.3.1.86
   Decanoyl-ACP (n-C10:0ACP) + H+ + Malonyl-[acyl-carrier protein] => 3-Oxododecanoyl-[acyl-carrier protein] + Acyl carrier protein + CO2  (cytosol)
   Genes: WP_020581624.1 or WP_020582920.1 or WP_020583538.1 or WP_020583572.1

17. 3-oxoacyl-[acyl-carrier-protein] reductase (n-C12:0), EC 2.3.1.86
   3-Oxododecanoyl-[acyl-carrier protein] + H+ + Nicotinamide adenine dinucleotide phosphate - reduced <=> (R)-3-Hydroxydodecanoyl-[acyl-carrier protein] + Nicotinamide adenine dinucleotide phosphate  (cytosol)
   Genes: WP_020581051.1 or WP_020581272.1 or WP_020581301.1 or WP_020582917.1 or WP_020582948.1 or WP_020585148.1

18. 3-hydroxyacyl-[acyl-carrier-protein] dehydratase (n-C12:0), EC 4.2.1.59
   (R)-3-Hydroxydodecanoyl-[acyl-carrier protein] => H2O + Trans-Dodec-2-enoyl-[acyl-carrier protein]  (cytosol)
   Genes: WP_020583571.1 or WP_020584357.1

19. Enoyl-[acyl-carrier-protein] reductase (NADH) (n-C12:0), EC 2.3.1.-
   H+ + Nicotinamide adenine dinucleotide - reduced + Trans-Dodec-2-enoyl-[acyl-carrier protein] => Dodecanoyl-ACP (n-C12:0ACP) + Nicotinamide adenine dinucleotide  (cytosol)
   Genes: WP_020584946.1

20. 3-oxoacyl-[acyl-carrier-protein] synthase (n-C14:0), EC 2.3.1.86
   Dodecanoyl-ACP (n-C12:0ACP) + H+ + Malonyl-[acyl-carrier protein] => 3-Oxotetradecanoyl-[acyl-carrier protein] + Acyl carrier protein + CO2  (cytosol)
   Genes: WP_020581624.1 or WP_020582920.1 or WP_020583538.1 or WP_020583572.1

21. 3-oxoacyl-[acyl-carrier-protein] reductase (n-C14:0), EC 2.3.1.86
   3-Oxotetradecanoyl-[acyl-carrier protein] + H+ + Nicotinamide adenine dinucleotide phosphate - reduced <=> (R)-3-Hydroxytetradecanoyl-[acyl-carrier protein] + Nicotinamide adenine dinucleotide phosphate  (cytosol)
   Genes: WP_020581051.1 or WP_020581272.1 or WP_020581301.1 or WP_020582917.1 or WP_020582948.1 or WP_020585148.1

22. 3-hydroxyacyl-[acyl-carrier-protein] dehydratase (n-C14:0), EC 4.2.1.59
   (R)-3-Hydroxytetradecanoyl-[acyl-carrier protein] => H2O + Trans-Tetradec-2-enoyl-[acyl-carrier protein]  (cytosol)
   Genes: WP_020583571.1 or WP_020584357.1

23. Enoyl-[acyl-carrier-protein] reductase (NADH) (n-C14:0), EC 2.3.1.-
   H+ + Nicotinamide adenine dinucleotide - reduced + Trans-Tetradec-2-enoyl-[acyl-carrier protein] => Myristoyl-ACP (n-C14:0ACP) + Nicotinamide adenine dinucleotide  (cytosol)
   Genes: WP_020584946.1

24. 3-oxoacyl-[acyl-carrier-protein] synthase (n-C16:0), EC 2.3.1.86
   H+ + Malonyl-[acyl-carrier protein] + Myristoyl-ACP (n-C14:0ACP) => 3-Oxohexadecanoyl-[acyl-carrier protein] + Acyl carrier protein + CO2  (cytosol)
   Genes: WP_020581624.1 or WP_020582920.1 or WP_020583538.1 or WP_020583572.1

25. 3-oxoacyl-[acyl-carrier-protein] reductase (n-C16:0), EC 2.3.1.86
   3-Oxohexadecanoyl-[acyl-carrier protein] + H+ + Nicotinamide adenine dinucleotide phosphate - reduced <=> R-3-hydroxypalmitoyl-[acyl-carrier protein] + Nicotinamide adenine dinucleotide phosphate  (cytosol)
   Genes: WP_020581051.1 or WP_020581272.1 or WP_020581301.1 or WP_020582917.1 or WP_020582948.1 or WP_020585148.1

26. 3-hydroxyacyl-[acyl-carrier-protein] dehydratase (n-C16:0), EC 4.2.1.59
   R-3-hydroxypalmitoyl-[acyl-carrier protein] => H2O + Trans-Hexadec-2-enoyl-[acyl-carrier protein]  (cytosol)
   Genes: WP_020583571.1 or WP_020584357.1

27. Enoyl-[acyl-carrier-protein] reductase (NADH) (n-C16:0), EC 1.3.1.9
   H+ + Nicotinamide adenine dinucleotide - reduced + Trans-Hexadec-2-enoyl-[acyl-carrier protein] => Nicotinamide adenine dinucleotide + Palmitoyl-ACP (n-C16:0ACP)  (cytosol)
   Genes: WP_020584946.1

28. 3-oxoacyl-[acyl-carrier-protein] synthase (n-C18:0), EC 2.3.1.41
   H+ + Malonyl-[acyl-carrier protein] + Palmitoyl-ACP (n-C16:0ACP) => 3-Oxooctadecanoyl-[acyl-carrier protein] + Acyl carrier protein + CO2  (cytosol)
   Genes: WP_020581624.1 or WP_020582920.1 or WP_020583538.1 or WP_020583572.1

29. 3-oxoacyl-[acyl-carrier-protein] reductase (n-C18:0), EC 1.1.1.100
   3-Oxooctadecanoyl-[acyl-carrier protein] + H+ + Nicotinamide adenine dinucleotide phosphate - reduced <=> (R)-3-Hydroxyoctadecanoyl-[acyl-carrier protein] + Nicotinamide adenine dinucleotide phosphate  (cytosol)
   Genes: WP_020581051.1 or WP_020581272.1 or WP_020581301.1 or WP_020582917.1 or WP_020582948.1 or WP_020585148.1

30. 3-hydroxyacyl-[acyl-carrier-protein] dehydratase (n-C18:0), EC 4.2.1.61
   (R)-3-Hydroxyoctadecanoyl-[acyl-carrier protein] => H2O + Trans-octadec-2-enoyl-[acyl-carrier protein]  (cytosol)
   Genes: WP_020583571.1 or WP_020584357.1

31. Enoyl-[acyl-carrier-protein] reductase (NADH) (n-C18:0), EC 1.3.1.9
   H+ + Nicotinamide adenine dinucleotide - reduced + Trans-octadec-2-enoyl-[acyl-carrier protein] => Nicotinamide adenine dinucleotide + Octadecanoyl-ACP (n-C18:0ACP)  (cytosol)
   Genes: WP_020584946.1

32. Acyl-[acyl-carrier-protein] synthetase  (n-C18:1)
   Acyl carrier protein + ATP + Octadecenoate (n-C18:1) => AMP + Cis-octadec-11-enoyl-[acyl-carrier protein] (n-C18:1) + Diphosphate  (cytosol)

33. Acyl-[acyl-carrier-protein] synthetase  (n-C18:0), EC 6.2.1.20
   Acyl carrier protein + ATP + Octadecanoate (n-C18:0) => AMP + Octadecanoyl-ACP (n-C18:0ACP) + Diphosphate  (cytosol)

34. Acyl-[acyl-carrier-protein] synthetase  (n-C12:0), EC 6.2.1.
   Acyl carrier protein + ATP + Dodecanoate (n-C12:0) => AMP + Dodecanoyl-ACP (n-C12:0ACP) + Diphosphate  (cytosol)

35. Acyl-[acyl-carrier-protein] synthetase  (n-C10:0), EC 6.2.1.20
   Acyl carrier protein + ATP + Decanoate (n-C10:0) => AMP + Decanoyl-ACP (n-C10:0ACP) + Diphosphate  (cytosol)

36. Acyl-[acyl-carrier-protein] synthetase  (n-C8:0), EC 6.2.1.
   Acyl carrier protein + ATP + Octanoate (n-C8:0) => AMP + Octanoyl-ACP (n-C8:0ACP) + Diphosphate  (cytosol)

37. Trans-2-decenoyl-ACP isomerase
   Trans-Dec-2-enoyl-[acyl-carrier protein] <=> Cis-dec-3-enoyl-[acyl-carrier protein] (n-C10:1)  (cytosol)
   Genes: WP_020583571.1

38. 3-oxoacyl-[acyl-carrier-protein] synthase (n-C12:1), EC 2.3.1.41
   Cis-dec-3-enoyl-[acyl-carrier protein] (n-C10:1) + H+ + Malonyl-[acyl-carrier protein] => 3-oxo-cis-dodec-5-enoyl-[acyl-carrier protein] + Acyl carrier protein + CO2  (cytosol)
   Genes: WP_020581624.1 or WP_020583538.1 or WP_020583572.1

39. 3-oxoacyl-[acyl-carrier-protein] reductase (n-C12:1), EC 1.1.1.100
   3-oxo-cis-dodec-5-enoyl-[acyl-carrier protein] + H+ + Nicotinamide adenine dinucleotide phosphate - reduced => (R)-3-hydroxy-cis-dodec-5-enoyl-[acyl-carrier protein] + Nicotinamide adenine dinucleotide phosphate  (cytosol)
   Genes: WP_020581051.1 or WP_020581272.1 or WP_020581301.1 or WP_020582917.1 or WP_020582948.1 or WP_020585148.1

40. 3-hydroxyacyl-[acyl-carrier-protein] dehydratase (n-C12:1), EC 4.2.1.61
   (R)-3-hydroxy-cis-dodec-5-enoyl-[acyl-carrier protein] => H2O + Trans-3-cis-5-dodecenoyl-[acyl-carrier protein]  (cytosol)
   Genes: WP_020583571.1 or WP_020584357.1

41. Enoyl-[acyl-carrier-protein] reductase (NADH) (n-C12:1), EC 1.3.1.9
   H+ + Nicotinamide adenine dinucleotide - reduced + Trans-3-cis-5-dodecenoyl-[acyl-carrier protein] => Cis-dodec-5-enoyl-[acyl-carrier protein] (n-C12:1) + Nicotinamide adenine dinucleotide  (cytosol)
   Genes: WP_020584946.1

42. 3-oxoacyl-[acyl-carrier-protein] synthase (n-C14:1), EC 2.3.1.41
   Cis-dodec-5-enoyl-[acyl-carrier protein] (n-C12:1) + H+ + Malonyl-[acyl-carrier protein] => 3-oxo-cis-myristol-7-eoyl-[acyl-carrier protein] + Acyl carrier protein + CO2  (cytosol)
   Genes: WP_020581624.1 or WP_020583538.1 or WP_020583572.1

43. 3-oxoacyl-[acyl-carrier-protein] reductase (n-C14:1), EC 1.1.1.100
   3-oxo-cis-myristol-7-eoyl-[acyl-carrier protein] + H+ + Nicotinamide adenine dinucleotide phosphate - reduced => (R)-3-hydroxy-cis-myristol-7-eoyl-[acyl-carrier protein] + Nicotinamide adenine dinucleotide phosphate  (cytosol)
   Genes: WP_020581051.1 or WP_020581272.1 or WP_020581301.1 or WP_020582917.1 or WP_020582948.1 or WP_020585148.1

44. 3-hydroxyacyl-[acyl-carrier-protein] dehydratase (n-C14:1), EC 4.2.1.61
   (R)-3-hydroxy-cis-myristol-7-eoyl-[acyl-carrier protein] => H2O + Trans-3-cis-7-myristoleoyl-[acyl-carrier protein]  (cytosol)
   Genes: WP_020583571.1 or WP_020584357.1

45. Enoyl-[acyl-carrier-protein] reductase (NADH) (n-C14:1), EC 1.3.1.9
   H+ + Nicotinamide adenine dinucleotide - reduced + Trans-3-cis-7-myristoleoyl-[acyl-carrier protein] => Nicotinamide adenine dinucleotide + Cis-tetradec-7-enoyl-[acyl-carrier protein] (n-C14:1)  (cytosol)
   Genes: WP_020584946.1

46. 3-oxoacyl-[acyl-carrier-protein] synthase (n-C16:1), EC 2.3.1.41
   H+ + Malonyl-[acyl-carrier protein] + Cis-tetradec-7-enoyl-[acyl-carrier protein] (n-C14:1) => 3-oxo-cis-palm-9-eoyl-[acyl-carrier protein] + Acyl carrier protein + CO2  (cytosol)
   Genes: WP_020581624.1 or WP_020583538.1 or WP_020583572.1

47. 3-oxoacyl-[acyl-carrier-protein] reductase (n-C16:1), EC 1.1.1.100
   3-oxo-cis-palm-9-eoyl-[acyl-carrier protein] + H+ + Nicotinamide adenine dinucleotide phosphate - reduced => (R)-3-hydroxy-cis-palm-9-eoyl-[acyl-carrier protein] + Nicotinamide adenine dinucleotide phosphate  (cytosol)
   Genes: WP_020581051.1 or WP_020581272.1 or WP_020581301.1 or WP_020582917.1 or WP_020582948.1 or WP_020585148.1

48. 3-hydroxyacyl-[acyl-carrier-protein] dehydratase (n-C16:1), EC 4.2.1.61
   (R)-3-hydroxy-cis-palm-9-eoyl-[acyl-carrier protein] => H2O + Trans-3-cis-9-palmitoleoyl-[acyl-carrier protein]  (cytosol)
   Genes: WP_020583571.1 or WP_020584357.1

49. Enoyl-[acyl-carrier-protein] reductase (NADH) (n-C16:1), EC 1.3.1.9
   H+ + Nicotinamide adenine dinucleotide - reduced + Trans-3-cis-9-palmitoleoyl-[acyl-carrier protein] => Cis-hexadec-9-enoyl-[acyl-carrier protein] (n-C16:1) + Nicotinamide adenine dinucleotide  (cytosol)
   Genes: WP_020584946.1

50. 3-oxoacyl-[acyl-carrier-protein] synthase (n-C18:1), EC 2.3.1.179
   H+ + Cis-hexadec-9-enoyl-[acyl-carrier protein] (n-C16:1) + Malonyl-[acyl-carrier protein] => 3-oxo-cis-vacc-11-enoyl-[acyl-carrier protein] + Acyl carrier protein + CO2  (cytosol)
   Genes: WP_020581624.1 or WP_020582920.1 or WP_020583538.1 or WP_020583572.1

51. 3-oxoacyl-[acyl-carrier-protein] reductase (n-C18:1), EC 1.1.1.100
   3-oxo-cis-vacc-11-enoyl-[acyl-carrier protein] + H+ + Nicotinamide adenine dinucleotide phosphate - reduced => (R)-3-hydroxy-cis-vacc-11-enoyl-[acyl-carrier protein] + Nicotinamide adenine dinucleotide phosphate  (cytosol)
   Genes: WP_020581051.1 or WP_020581272.1 or WP_020581301.1 or WP_020582917.1 or WP_020582948.1 or WP_020585148.1

52. 3-hydroxyacyl-[acyl-carrier-protein] dehydratase (n-C18:1), EC 4.2.1.61
   (R)-3-hydroxy-cis-vacc-11-enoyl-[acyl-carrier protein] => H2O + Trans-3-cis-11-vacceoyl-[acyl-carrier protein]  (cytosol)
   Genes: WP_020583571.1 or WP_020584357.1

53. Enoyl-[acyl-carrier-protein] reductase (NADH) (n-C18:1), EC 1.3.1.9
   H+ + Nicotinamide adenine dinucleotide - reduced + Trans-3-cis-11-vacceoyl-[acyl-carrier protein] => Nicotinamide adenine dinucleotide + Cis-octadec-11-enoyl-[acyl-carrier protein] (n-C18:1)  (cytosol)
   Genes: WP_020584946.1

54. D-alanine-D-alanine ligase (reversible), EC 6.3.2.4
   2 D-Alanine + ATP <=> ADP + D-Alanyl-D-alanine + H+ + Phosphate  (cytosol)
   Genes: WP_020584857.1 or WP_081622002.1

55. UDP-N-acetylmuramoyl-L-alanyl-D-glutamyl-meso-2,6-diaminopimeloyl-D-alanyl-D-alanine synthetase, EC 6.3.2.10
   D-Alanyl-D-alanine + ATP + UDP-N-acetylmuramoyl-L-alanyl-D-gamma-glutamyl-meso-2,6-diaminopimelate => ADP + H+ + Phosphate + UDP-N-acetylmuramoyl-L-alanyl-D-glutamyl-meso-2,6-diaminopimeloyl-D-alanyl-D-alanine  (cytosol)
   Genes: WP_020584863.1

56. Phospho-N-acetylmuramoyl-pentapeptide-transferase (meso-2,6-diaminopimelate), EC 2.7.8.13
   Undecaprenyl phosphate + UDP-N-acetylmuramoyl-L-alanyl-D-glutamyl-meso-2,6-diaminopimeloyl-D-alanyl-D-alanine => Undecaprenyl-diphospho-N-acetylmuramoyl-L-alanyl-D-glutamyl-meso-2,6-diaminopimeloyl-D-alanyl-D-alanine + UMP  (cytosol)
   Genes: WP_020584862.1

57. UDP-N-acetylglucosamine-N-acetylmuramyl-(pentapeptide)pyrophosphoryl-undecaprenol N-acetylglucosamine transferase, EC 2.4.1.227
   UDP-N-acetyl-D-glucosamine + Undecaprenyl-diphospho-N-acetylmuramoyl-L-alanyl-D-glutamyl-meso-2,6-diaminopimeloyl-D-alanyl-D-alanine => H+ + Undecaprenyl-diphospho-N-acetylmuramoyl-(N-acetylglucosamine)-L-ala-D-glu-meso-2,6-diaminopimeloyl-D-ala-D-ala + UDP  (cytosol)
   Genes: WP_020584859.1

58. Ethanolamine ammonia-lyase, EC 4.3.1.7
   Ethanolamine => Acetaldehyde + Ammonium  (cytosol)
   Genes: WP_020582525.1 and WP_020582526.1

59. Fatty-acid-CoA ligase (decanoate transport via vectoral Co-A coupling)
   ATP [cytosol] + Coenzyme A [cytosol] + Decanoate (n-C10:0) [periplasm] + H+ [periplasm] => AMP [cytosol] + Decanoyl-CoA (n-C10:0CoA) [cytosol] + H+ [cytosol] + Diphosphate [cytosol]
   Genes: WP_020581007.1 or WP_020581360.1 or WP_020585085.1 or WP_026258079.1 or WP_033402980.1

60. Fatty-acid-CoA thioesterase (decanoate), EC 3.1.2.2
   Decanoyl-CoA (n-C10:0CoA) + H2O => Coenzyme A + Decanoate (n-C10:0) + H+  (cytosol)
   Genes: WP_020580942.1

61. Fatty-acid-CoA ligase (dodecanoate transport via vectoral Co-A coupling)
   ATP [cytosol] + Coenzyme A [cytosol] + Dodecanoate (n-C12:0) [periplasm] + H+ [periplasm] => AMP [cytosol] + Dodecanoyl-CoA (n-C12:0CoA) [cytosol] + H+ [cytosol] + Diphosphate [cytosol]
   Genes: WP_020581007.1 or WP_020581360.1 or WP_020585085.1 or WP_026258079.1 or WP_033402980.1

62. Fatty-acid-CoA thioesterase (dodecanoate), EC 3.1.2.2
   Dodecanoyl-CoA (n-C12:0CoA) + H2O => Coenzyme A + Dodecanoate (n-C12:0) + H+  (cytosol)
   Genes: WP_020580942.1

63. Fatty-acid-CoA ligase (tetradecanoate transport via vectoral Co-A coupling)
   ATP [cytosol] + Coenzyme A [cytosol] + H+ [periplasm] + Tetradecanoate (n-C14:0) [periplasm] => AMP [cytosol] + H+ [cytosol] + Diphosphate [cytosol] + Tetradecanoyl-CoA (n-C14:0CoA) [cytosol]
   Genes: WP_020581007.1 or WP_020581360.1 or WP_020585085.1 or WP_026258079.1 or WP_033402980.1

64. Fatty-acid-CoA thioesterase (tetradecanoate), EC 3.1.2.2
   H2O + Tetradecanoyl-CoA (n-C14:0CoA) => Coenzyme A + H+ + Tetradecanoate (n-C14:0)  (cytosol)
   Genes: WP_020580942.1 or WP_020583868.1

65. Fatty-acid-CoA ligase (tetradecenoate transport via vectoral Co-A coupling)
   ATP [cytosol] + Coenzyme A [cytosol] + H+ [periplasm] + Tetradecenoate (n-C14:1) [periplasm] => AMP [cytosol] + H+ [cytosol] + Diphosphate [cytosol] + Tetradecenoyl-CoA (n-C14:1CoA) [cytosol]
   Genes: WP_020581007.1 or WP_020581360.1 or WP_020585085.1

66. Fatty-acid-CoA thioesterase (tetradecenoate)
   H2O + Tetradecenoyl-CoA (n-C14:1CoA) => Coenzyme A + H+ + Tetradecenoate (n-C14:1)  (cytosol)
   Genes: WP_020580942.1

67. Fatty-acid-CoA ligase (hexadecanoate transport via vectoral Co-A coupling)
   ATP [cytosol] + Coenzyme A [cytosol] + H+ [periplasm] + Hexadecanoate (n-C16:0) [periplasm] => AMP [cytosol] + H+ [cytosol] + Palmitoyl-CoA (n-C16:0CoA) [cytosol] + Diphosphate [cytosol]
   Genes: WP_020581007.1 or WP_020581360.1 or WP_020585085.1 or WP_026258079.1 or WP_033402980.1

68. Fatty-acid-CoA thioesterase (hexadecanoate), EC 3.1.2.22
   H2O + Palmitoyl-CoA (n-C16:0CoA) => Coenzyme A + H+ + Hexadecanoate (n-C16:0)  (cytosol)
   Genes: WP_020580942.1 or WP_020583868.1

69. Fatty-acid-CoA ligase (hexadecenoate transport via vectoral Co-A coupling)
   ATP [cytosol] + Coenzyme A [cytosol] + H+ [periplasm] + Hexadecenoate (n-C16:1) [periplasm] => AMP [cytosol] + H+ [cytosol] + Hexadecenoyl-CoA (n-C16:1CoA) [cytosol] + Diphosphate [cytosol]
   Genes: WP_020581007.1 or WP_020581360.1 or WP_020585085.1

70. Fatty-acid-CoA thioesterase (hexadecenoate)
   H2O + Hexadecenoyl-CoA (n-C16:1CoA) => Coenzyme A + H+ + Hexadecenoate (n-C16:1)  (cytosol)
   Genes: WP_020580942.1 or WP_020583868.1

71. Fatty-acid-CoA ligase (octadecanoate transport via vectoral Co-A coupling)
   ATP [cytosol] + Coenzyme A [cytosol] + H+ [periplasm] + Octadecanoate (n-C18:0) [periplasm] => AMP [cytosol] + H+ [cytosol] + Diphosphate [cytosol] + Stearoyl-CoA (n-C18:0CoA) [cytosol]
   Genes: WP_020581007.1 or WP_020581360.1 or WP_020585085.1

72. Fatty-acid-CoA thioesterase (octadecanoate), EC 3.1.2.2
   H2O + Stearoyl-CoA (n-C18:0CoA) => Coenzyme A + H+ + Octadecanoate (n-C18:0)  (cytosol)
   Genes: WP_020580942.1

73. Fatty-acid-CoA ligase (octadecenoate transport via vectoral Co-A coupling)
   ATP [cytosol] + Coenzyme A [cytosol] + H+ [periplasm] + Octadecenoate (n-C18:1) [periplasm] => AMP [cytosol] + H+ [cytosol] + Octadecenoyl-CoA (n-C18:1CoA) [cytosol] + Diphosphate [cytosol]
   Genes: WP_020581007.1 or WP_020581360.1 or WP_020585085.1

74. Fatty-acid-CoA thioesterase (octadecenoate)
   H2O + Octadecenoyl-CoA (n-C18:1CoA) => Coenzyme A + H+ + Octadecenoate (n-C18:1)  (cytosol)
   Genes: WP_020580942.1

75. Fatty-acid-CoA ligase (hexanoate transport via vectoral Co-A coupling)
   ATP [cytosol] + Coenzyme A [cytosol] + H+ [periplasm] + Hexanoate (n-C6:0) [periplasm] => AMP [cytosol] + H+ [cytosol] + Hexanoyl-CoA (n-C6:0CoA) [cytosol] + Diphosphate [cytosol]
   Genes: WP_020581007.1 or WP_020581360.1 or WP_020585085.1 or WP_026258079.1 or WP_033402980.1

76. Fatty-acid-CoA thioesterase (hexanoate)
   H2O + Hexanoyl-CoA (n-C6:0CoA) => Coenzyme A + H+ + Hexanoate (n-C6:0)  (cytosol)
   Genes: WP_020580942.1

77. Fatty-acid-CoA ligase (octanoate transport via vectoral Co-A coupling)
   ATP [cytosol] + Coenzyme A [cytosol] + H+ [periplasm] + Octanoate (n-C8:0) [periplasm] => AMP [cytosol] + H+ [cytosol] + Octanoyl-CoA (n-C8:0CoA) [cytosol] + Diphosphate [cytosol]
   Genes: WP_020581007.1 or WP_020581360.1 or WP_020585085.1 or WP_026258079.1 or WP_033402980.1

78. Fatty-acid-CoA thioesterase (octanoate)
   H2O + Octanoyl-CoA (n-C8:0CoA) => Coenzyme A + H+ + Octanoate (n-C8:0)  (cytosol)
   Genes: WP_020580942.1

79. Glucosamine-1-phosphate N-acetyltransferase, EC 2.3.1.157
   Acetyl-CoA + D-Glucosamine 1-phosphate => N-Acetyl-D-glucosamine 1-phosphate + Coenzyme A + H+  (cytosol)
   Genes: WP_020582059.1

80. UDP-N-acetylglucosamine diphosphorylase, EC 2.7.7.23
   N-Acetyl-D-glucosamine 1-phosphate + H+ + UTP => Diphosphate + UDP-N-acetyl-D-glucosamine  (cytosol)
   Genes: WP_020582059.1

81. UDP-N-acetylglucosamine 1-carboxyvinyltransferase, EC 2.5.1.7
   Phosphoenolpyruvate + UDP-N-acetyl-D-glucosamine => Phosphate + UDP-N-acetyl-3-O-(1-carboxyvinyl)-D-glucosamine  (cytosol)
   Genes: WP_020583183.1

82. UDP-N-acetylenolpyruvoylglucosamine reductase, EC 1.3.1.98
   H+ + Nicotinamide adenine dinucleotide phosphate - reduced + UDP-N-acetyl-3-O-(1-carboxyvinyl)-D-glucosamine => Nicotinamide adenine dinucleotide phosphate + UDP-N-acetylmuramate  (cytosol)
   Genes: WP_033403087.1

83. UDP-N-acetylmuramoyl-L-alanine synthetase, EC 6.3.2.8
   L-Alanine + ATP + UDP-N-acetylmuramate => ADP + H+ + Phosphate + UDP-N-acetylmuramoyl-L-alanine  (cytosol)
   Genes: WP_020584858.1

84. UDP-N-acetylmuramoyl-L-alanyl-D-glutamate synthetase, EC 6.3.2.9
   ATP + D-Glutamate + UDP-N-acetylmuramoyl-L-alanine => ADP + H+ + Phosphate + UDP-N-acetylmuramoyl-L-alanyl-D-glutamate  (cytosol)
   Genes: WP_020584861.1

85. UDP-N-acetylmuramoyl-L-alanyl-D-glutamyl-meso-2,6-diaminopimelate synthetase, EC 6.3.2.13
   Meso-2,6-Diaminoheptanedioate + ATP + UDP-N-acetylmuramoyl-L-alanyl-D-glutamate => ADP + H+ + Phosphate + UDP-N-acetylmuramoyl-L-alanyl-D-gamma-glutamyl-meso-2,6-diaminopimelate  (cytosol)
   Genes: WP_020584864.1

86. Alpha-D-glucose cytidylyltransferase, EC 2.7.7.33
   CTP + D-Glucose 1-phosphate + H+ <=> Diphosphate + CDP-glucose  (cytosol)

87. CDP glucose 4 6 dehydratase, EC 4.2.1.45
   CDP-glucose => H2O + CDP-4-dehydro-6-deoxy-D-glucose  (cytosol)

88. CDP 4 dehydro 6 deoxyglucose reductase
   H+ + Nicotinamide adenine dinucleotide - reduced + CDP-4-dehydro-6-deoxy-D-glucose => H2O + Nicotinamide adenine dinucleotide + CDP-4-dehydro-3-6-dideoxy-D-glucose  (cytosol)

89. CDP abequose synthase
   H+ + Nicotinamide adenine dinucleotide - reduced + CDP-4-dehydro-3-6-dideoxy-D-glucose => Nicotinamide adenine dinucleotide + CDP-abequose  (cytosol)

90. Abequosyl transferase
   CDP-abequose + Undecaprenyl diphosphate galactose-rhamnose-mannose => CDP + H+ + Undecaprenyl diphosphate galactose-rhamnose-mannose-abequose  (cytosol)

91. O-antigen Acetyl-Transferase
   Acetyl-CoA + Undecaprenyl diphosphate galactose-rhamnose-mannose-abequose => Coenzyme A + Undecaprenyl diphosphate galactose-rhamnose-mannose-abequose-acetyl  (cytosol)

92. Glucose-1-phosphate thymidylyltransferase, EC 2.7.7.24
   DTTP + D-Glucose 1-phosphate + H+ => DTDPglucose + Diphosphate  (cytosol)
   Genes: WP_020580626.1 or WP_026258276.1

93. DTDPglucose 4,6-dehydratase, EC 4.2.1.46
   DTDPglucose => DTDP-4-dehydro-6-deoxy-D-glucose + H2O  (cytosol)
   Genes: WP_020580623.1 or WP_020582699.1 or WP_081622051.1

94. DTDP-4-dehydrorhamnose 3,5-epimerase, EC 5.1.3.13
   DTDP-4-dehydro-6-deoxy-D-glucose => DTDP-4-dehydro-6-deoxy-L-mannose  (cytosol)
   Genes: WP_020580625.1

95. DTDP-4-dehydrorhamnose reductase, EC 1.1.1.133
   DTDP-4-dehydro-6-deoxy-L-mannose + H+ + Nicotinamide adenine dinucleotide phosphate - reduced => DTDP-L-rhamnose + Nicotinamide adenine dinucleotide phosphate  (cytosol)
   Genes: WP_020580624.1 or WP_020580938.1

96. Rhamnosyl transferase
   DTDP-L-rhamnose + Undecaprenyl diphosphate galactose => DTDP + H+ + Undecaprenyl diphosphate galactose-rhamnose  (cytosol)

97. Mannosyl transferase
   GDP-D-mannose + Undecaprenyl diphosphate galactose-rhamnose => GDP + H+ + Undecaprenyl diphosphate galactose-rhamnose-mannose  (cytosol)

98. UTP-glucose-1-phosphate uridylyltransferase (irreversible), EC 2.7.7.9
   D-Glucose 1-phosphate + H+ + UTP => Diphosphate + UDPglucose  (cytosol)
   Genes: WP_020581560.1 or WP_020584342.1

99. UDPglucose 6-dehydrogenase, EC 1.1.1.22
   H2O + 2 Nicotinamide adenine dinucleotide + UDPglucose => 3 H+ + 2 Nicotinamide adenine dinucleotide - reduced + UDP-D-glucuronate  (cytosol)
   Genes: WP_020581035.1

100. Glutamine-fructose-6-phosphate transaminase, EC 2.6.1.16
   D-Fructose 6-phosphate + L-Glutamine => D-Glucosamine 6-phosphate + L-Glutamate  (cytosol)
   Genes: WP_020582060.1

101. Phosphoglucosamine mutase, EC 5.4.2.10
   D-Glucosamine 1-phosphate <=> D-Glucosamine 6-phosphate  (cytosol)
   Genes: WP_020580765.1 or WP_020582378.1

102. Glutamate racemase, EC 5.1.1.3
   D-Glutamate <=> L-Glutamate  (cytosol)
   Genes: WP_020582154.1

103. Mannose-1-phosphate guanylyltransferase (GDP), EC 2.7.7.22
   GDP + H+ + D-Mannose 1-phosphate => GDP-D-mannose + Phosphate  (cytosol)
   Genes: WP_020580621.1 or WP_020581490.1 or WP_020584511.1

104. Myo-inositol 1-phosphatase, EC 3.1.3.25
   H2O + 1D-myo-Inositol 1-phosphate => Myo-Inositol + Phosphate  (cytosol)
   Genes: WP_020583144.1

105. Phospholipase A (phosphatidylglycerol)
   H2O + 0.02 Phosphatidylglycerol (Ecoli) => H+ + 0.36 Hexadecanoate (n-C16:0) + 0.07 Hexadecenoate (n-C16:1) + 0.5 Octadecenoate (n-C18:1) + 0.02 Tetradecanoate (n-C14:0) + 0.05 Tetradecenoate (n-C14:1) + 0.02 Acyl-glycerophosphoglycerol (E.coli)  (cytosol)
   Genes: WP_020580473.1

106. Lysophospholipase L (acyl-glycerophosphoglycerol)
   H2O + 0.02 Acyl-glycerophosphoglycerol (E.coli) => Glycerophosphoglycerol + H+ + 0.36 Hexadecanoate (n-C16:0) + 0.07 Hexadecenoate (n-C16:1) + 0.5 Octadecenoate (n-C18:1) + 0.02 Tetradecanoate (n-C14:0) + 0.05 Tetradecenoate (n-C14:1)  (cytosol)
   Genes: WP_020582826.1

107. Phosphlipase A (phosphatidylethanolamine)
   H2O + 0.02 Phosphatidylethanolamine (ecoli) => H+ + 0.36 Hexadecanoate (n-C16:0) + 0.07 Hexadecenoate (n-C16:1) + 0.5 Octadecenoate (n-C18:1) + 0.02 Tetradecanoate (n-C14:0) + 0.05 Tetradecenoate (n-C14:1) + 0.02 Acyl-glycerophosphoethanolamine (E.coli)  (cytosol)
   Genes: WP_020580473.1

108. Lysophospholipase L (acyl-glycerophosphoethanolamine)
   H2O + 0.02 Acyl-glycerophosphoethanolamine (E.coli) => Sn-Glycero-3-phosphoethanolamine + H+ + 0.36 Hexadecanoate (n-C16:0) + 0.07 Hexadecenoate (n-C16:1) + 0.5 Octadecenoate (n-C18:1) + 0.02 Tetradecanoate (n-C14:0) + 0.05 Tetradecenoate (n-C14:1)  (cytosol)
   Genes: WP_020582826.1

109. Undecaprenyl-diphosphatase
   H2O + Undecaprenyl diphosphate => H+ + Phosphate + Undecaprenyl phosphate  (cytosol)
   Genes: WP_020581621.1

110. Undecaprenol-phosphate galactosephosphotransferase
   2 H+ + Undecaprenyl phosphate + UDPgalactose => UMP + Undecaprenyl diphosphate galactose  (cytosol)

111. Undecaprenyl phosphate 4-amino-4-deoxy L-arabinose synthase
   Undecaprenyl phosphate + Uridine 5''-diphospho-{beta}-4-deoxy-4-amino-L-arabinose => Undecaprenyl phosphate-4-amino-4-deoxy-L-arabinose + UDP  (cytosol)
   Genes: WP_020582936.1 or WP_020584797.1

112. Undecaprenyl-diphosphatase (periplasm)
   H2O + Undecaprenyl diphosphate => H+ + Phosphate + Undecaprenyl phosphate  (extracellular space)
   Genes: WP_020581621.1